PpGpp biosynthesis in Legionella hackeliae

Class: Purine metabolism. Proteins placed by automatic annotation (unreviewed entries).

Sub-pathway: ppGpp from GDP
Step 1 of 1: guanosine-3',5'-bis(diphosphate) 3'-diphosphatase (EC 3.1.7.2). Genes: spoT (LHA_0699, A0A0A8URR9)
  guanosine 3',5'-bis(diphosphate) + H2O = GDP + diphosphate + H(+) [RHEA:14253]
